A KEGG organism pathway
Organism: Macrococcus psychrotolerans (Prokaryotes > Bacteria > Bacilli > Macrococcus)
Projected from a reference pathway through KEGG orthologs, so not all of it need apply to this organism.
Only part of this genome's gene assignments is listed here.

Interactions and regulation (reference wiring, genes placed by orthology)
Key: -> activation, -| inhibition, => induced expression, =| repressed expression, --- binding, -+- dissociation, ..> indirect effect, -/- lost interaction, ... state change.
D-Ribose -> QA539_01980 [rbsB]

Genes
QA539_01980: D-ribose ABC transporter substrate-binding protein [K10439]

This pathway is Bacterial chemotaxis - Macrococcus psychrotolerans.
KEGG pathway mpsh02030
Class: Cellular Processes > Cell motility
